Cell Envelope Biosynthesis in Vibrio tubiashii ATCC 19109
Subsystem of EMBL GEMs Vibrio tubiashii ATCC 19109, a genome-scale metabolic model of Vibrio tubiashii ATCC 19109. It holds 107 reactions and 42 genes.
The model file names no subsystems; reactions are grouped by the subsystem or pathway that their identifiers have in BiGG, VMH, KEGG or MetaCyc, so a group may be only a fragment of its pathway.

- Acetoacetyl-ACP + H+ + NADPH <-> (3R)-3-Hydroxyacyl-[acyl-carrier protein] + NADP+ in the cytosol. 3-oxoacyl-[acyl-carrier-protein] reductase (n-C4:0) (EC 1.1.1.100), encoded by IX91_RS00680 or IX91_RS20355 or IX91_RS19800 or WP_081469107.1.
- (3R)-3-Hydroxyacyl-[acyl-carrier protein] -> But-2-enoyl-[acyl-carrier protein] + H2O in the cytosol. 3-hydroxyacyl-[acyl-carrier-protein] dehydratase (n-C4:0) (EC 4.2.1.58), encoded by fabA or WP_038197137.1.
- But-2-enoyl-[acyl-carrier protein] + H+ + NADH -> Butyryl-ACP (n-C4:0ACP) + NAD+ in the cytosol. Enoyl-[acyl-carrier-protein] reductase (NADH) (n-C4:0) (EC 2.3.1.-), no gene assigned.
- Butyryl-ACP (n-C4:0ACP) + H+ + Malonyl-[acyl-carrier protein] -> 3-Oxohexanoyl-[acyl-carrier protein] + Acyl carrier protein + CO2 in the cytosol. 3-oxoacyl-[acyl-carrier-protein] synthase (n-C6:0) (EC 2.3.1.86), encoded by IX91_RS20215 or fabB or IX91_RS16265 or IX91_RS16280 or fabF.
- 3-Oxohexanoyl-[acyl-carrier protein] + H+ + NADPH <-> (R)-3-Hydroxyhexanoyl-[acyl-carrier protein] + NADP+ in the cytosol. 3-oxoacyl-[acyl-carrier-protein] reductase (n-C6:0) (EC 2.3.1.86), encoded by IX91_RS00680 or IX91_RS20355 or IX91_RS19800 or WP_081469107.1.
- (R)-3-Hydroxyhexanoyl-[acyl-carrier protein] -> H2O + Trans-Hex-2-enoyl-[acyl-carrier protein] in the cytosol. 3-hydroxyacyl-[acyl-carrier-protein] dehydratase (n-C6:0) (EC 4.2.1.59), encoded by fabA or WP_038197137.1.
- H+ + NADH + Trans-Hex-2-enoyl-[acyl-carrier protein] -> Hexanoyl-ACP (n-C6:0ACP) + NAD+ in the cytosol. Enoyl-[acyl-carrier-protein] reductase (NADH) (n-C6:0) (EC 2.3.1.-), no gene assigned.
- H+ + Hexanoyl-ACP (n-C6:0ACP) + Malonyl-[acyl-carrier protein] -> 3-Oxooctanoyl-[acyl-carrier protein] + Acyl carrier protein + CO2 in the cytosol. 3-oxoacyl-[acyl-carrier-protein] synthase (n-C8:0) (EC 2.3.1.86), encoded by IX91_RS20215 or fabB or IX91_RS16265 or IX91_RS16280 or fabF.
- 3-Oxooctanoyl-[acyl-carrier protein] + H+ + NADPH <-> (R)-3-Hydroxyoctanoyl-[acyl-carrier protein] + NADP+ in the cytosol. 3-oxoacyl-[acyl-carrier-protein] reductase (n-C8:0) (EC 2.3.1.86), encoded by IX91_RS00680 or IX91_RS20355 or IX91_RS19800 or WP_081469107.1.
- (R)-3-Hydroxyoctanoyl-[acyl-carrier protein] -> H2O + Trans-Oct-2-enoyl-[acyl-carrier protein] in the cytosol. 3-hydroxyacyl-[acyl-carrier-protein] dehydratase (n-C8:0) (EC 4.2.1.59), encoded by fabA or WP_038197137.1.
- H+ + NADH + Trans-Oct-2-enoyl-[acyl-carrier protein] -> NAD+ + Octanoyl-ACP (n-C8:0ACP) in the cytosol. Enoyl-[acyl-carrier-protein] reductase (NADH) (n-C8:0) (EC 2.3.1.-), no gene assigned.
- H+ + Malonyl-[acyl-carrier protein] + Octanoyl-ACP (n-C8:0ACP) -> 3-Oxodecanoyl-[acyl-carrier protein] + Acyl carrier protein + CO2 in the cytosol. 3-oxoacyl-[acyl-carrier-protein] synthase (n-C10:0) (EC 2.3.1.86), encoded by IX91_RS20215 or fabB or IX91_RS16265 or IX91_RS16280 or fabF.
- 3-Oxodecanoyl-[acyl-carrier protein] + H+ + NADPH <-> (R)-3-Hydroxydecanoyl-[acyl-carrier protein] + NADP+ in the cytosol. 3-oxoacyl-[acyl-carrier-protein] reductase (n-C10:0) (EC 2.3.1.86), encoded by IX91_RS00680 or IX91_RS20355 or IX91_RS19800 or WP_081469107.1.
- (R)-3-Hydroxydecanoyl-[acyl-carrier protein] -> H2O + Trans-Dec-2-enoyl-[acyl-carrier protein] in the cytosol. 3-hydroxyacyl-[acyl-carrier-protein] dehydratase (n-C10:0) (EC 4.2.1.59), encoded by fabA or WP_038197137.1.
- Trans-Dec-2-enoyl-[acyl-carrier protein] <-> Cis-dec-3-enoyl-[acyl-carrier protein] (n-C10:1) in the cytosol. Trans-2-decenoyl-ACP isomerase, encoded by fabA.
- Cis-dec-3-enoyl-[acyl-carrier protein] (n-C10:1) + H+ + Malonyl-[acyl-carrier protein] -> 3-oxo-cis-dodec-5-enoyl-[acyl-carrier protein] + Acyl carrier protein + CO2 in the cytosol. 3-oxoacyl-[acyl-carrier-protein] synthase (n-C12:1) (EC 2.3.1.41), encoded by IX91_RS20215 or fabB or IX91_RS16265 or IX91_RS16280.
- 3-oxo-cis-dodec-5-enoyl-[acyl-carrier protein] + H+ + NADPH -> (R)-3-hydroxy-cis-dodec-5-enoyl-[acyl-carrier protein] + NADP+ in the cytosol. 3-oxoacyl-[acyl-carrier-protein] reductase (n-C12:1) (EC 1.1.1.100), encoded by IX91_RS00680 or IX91_RS20355 or IX91_RS19800 or WP_081469107.1.
- (R)-3-hydroxy-cis-dodec-5-enoyl-[acyl-carrier protein] -> H2O + Trans-3-cis-5-dodecenoyl-[acyl-carrier protein] in the cytosol. 3-hydroxyacyl-[acyl-carrier-protein] dehydratase (n-C12:1) (EC 4.2.1.61), encoded by fabA or WP_038197137.1.
- H+ + NADH + Trans-3-cis-5-dodecenoyl-[acyl-carrier protein] -> Cis-dodec-5-enoyl-[acyl-carrier protein] (n-C12:1) + NAD+ in the cytosol. Enoyl-[acyl-carrier-protein] reductase (NADH) (n-C12:1) (EC 1.3.1.9), no gene assigned.
- Cis-dodec-5-enoyl-[acyl-carrier protein] (n-C12:1) + H+ + Malonyl-[acyl-carrier protein] -> 3-oxo-cis-myristol-7-eoyl-[acyl-carrier protein] + Acyl carrier protein + CO2 in the cytosol. 3-oxoacyl-[acyl-carrier-protein] synthase (n-C14:1) (EC 2.3.1.41), encoded by IX91_RS20215 or fabB or IX91_RS16265 or IX91_RS16280.
- 3-oxo-cis-myristol-7-eoyl-[acyl-carrier protein] + H+ + NADPH -> (R)-3-hydroxy-cis-myristol-7-eoyl-[acyl-carrier protein] + NADP+ in the cytosol. 3-oxoacyl-[acyl-carrier-protein] reductase (n-C14:1) (EC 1.1.1.100), encoded by IX91_RS00680 or IX91_RS20355 or IX91_RS19800 or WP_081469107.1.
- (R)-3-hydroxy-cis-myristol-7-eoyl-[acyl-carrier protein] -> H2O + Trans-3-cis-7-myristoleoyl-[acyl-carrier protein] in the cytosol. 3-hydroxyacyl-[acyl-carrier-protein] dehydratase (n-C14:1) (EC 4.2.1.61), encoded by fabA or WP_038197137.1.
- H+ + NADH + Trans-3-cis-7-myristoleoyl-[acyl-carrier protein] -> NAD+ + Cis-tetradec-7-enoyl-[acyl-carrier protein] (n-C14:1) in the cytosol. Enoyl-[acyl-carrier-protein] reductase (NADH) (n-C14:1) (EC 1.3.1.9), no gene assigned.
- H+ + Malonyl-[acyl-carrier protein] + Cis-tetradec-7-enoyl-[acyl-carrier protein] (n-C14:1) -> 3-oxo-cis-palm-9-eoyl-[acyl-carrier protein] + Acyl carrier protein + CO2 in the cytosol. 3-oxoacyl-[acyl-carrier-protein] synthase (n-C16:1) (EC 2.3.1.41), encoded by IX91_RS20215 or fabB or IX91_RS16265 or IX91_RS16280.
- 3-oxo-cis-palm-9-eoyl-[acyl-carrier protein] + H+ + NADPH -> (R)-3-hydroxy-cis-palm-9-eoyl-[acyl-carrier protein] + NADP+ in the cytosol. 3-oxoacyl-[acyl-carrier-protein] reductase (n-C16:1) (EC 1.1.1.100), encoded by IX91_RS00680 or IX91_RS20355 or IX91_RS19800 or WP_081469107.1.
- (R)-3-hydroxy-cis-palm-9-eoyl-[acyl-carrier protein] -> H2O + Trans-3-cis-9-palmitoleoyl-[acyl-carrier protein] in the cytosol. 3-hydroxyacyl-[acyl-carrier-protein] dehydratase (n-C16:1) (EC 4.2.1.61), encoded by fabA or WP_038197137.1.
- H+ + NADH + Trans-3-cis-9-palmitoleoyl-[acyl-carrier protein] -> Cis-hexadec-9-enoyl-[acyl-carrier protein] (n-C16:1) + NAD+ in the cytosol. Enoyl-[acyl-carrier-protein] reductase (NADH) (n-C16:1) (EC 1.3.1.9), no gene assigned.
- H+ + Cis-hexadec-9-enoyl-[acyl-carrier protein] (n-C16:1) + Malonyl-[acyl-carrier protein] -> 3-oxo-cis-vacc-11-enoyl-[acyl-carrier protein] + Acyl carrier protein + CO2 in the cytosol. 3-oxoacyl-[acyl-carrier-protein] synthase (n-C18:1) (EC 2.3.1.179), encoded by IX91_RS20215 or fabB or IX91_RS16265 or IX91_RS16280 or fabF.
- 3-oxo-cis-vacc-11-enoyl-[acyl-carrier protein] + H+ + NADPH -> (R)-3-hydroxy-cis-vacc-11-enoyl-[acyl-carrier protein] + NADP+ in the cytosol. 3-oxoacyl-[acyl-carrier-protein] reductase (n-C18:1) (EC 1.1.1.100), encoded by IX91_RS00680 or IX91_RS20355 or IX91_RS19800 or WP_081469107.1.
- (R)-3-hydroxy-cis-vacc-11-enoyl-[acyl-carrier protein] -> H2O + Trans-3-cis-11-vacceoyl-[acyl-carrier protein] in the cytosol. 3-hydroxyacyl-[acyl-carrier-protein] dehydratase (n-C18:1) (EC 4.2.1.61), encoded by fabA or WP_038197137.1.
- H+ + NADH + Trans-3-cis-11-vacceoyl-[acyl-carrier protein] -> NAD+ + Cis-octadec-11-enoyl-[acyl-carrier protein] (n-C18:1) in the cytosol. Enoyl-[acyl-carrier-protein] reductase (NADH) (n-C18:1) (EC 1.3.1.9), no gene assigned.
- Acyl carrier protein + ATP + Tetradecanoate (n-C14:0) -> AMP + Myristoyl-ACP (n-C14:0ACP) + Diphosphate in the cytosol. Acyl-[acyl-carrier-protein] synthetase (n-C14:0) (EC 6.2.1.20), encoded by IX91_RS09765 or (acpP and IX91_RS16320).
- H+ + Malonyl-[acyl-carrier protein] + Myristoyl-ACP (n-C14:0ACP) -> 3-Oxohexadecanoyl-[acyl-carrier protein] + Acyl carrier protein + CO2 in the cytosol. 3-oxoacyl-[acyl-carrier-protein] synthase (n-C16:0) (EC 2.3.1.86), encoded by IX91_RS20215 or fabB or IX91_RS16265 or IX91_RS16280 or fabF.
- 3-Oxohexadecanoyl-[acyl-carrier protein] + H+ + NADPH <-> R-3-hydroxypalmitoyl-[acyl-carrier protein] + NADP+ in the cytosol. 3-oxoacyl-[acyl-carrier-protein] reductase (n-C16:0) (EC 2.3.1.86), encoded by IX91_RS00680 or IX91_RS20355 or IX91_RS19800 or WP_081469107.1.
- R-3-hydroxypalmitoyl-[acyl-carrier protein] -> H2O + Trans-Hexadec-2-enoyl-[acyl-carrier protein] in the cytosol. 3-hydroxyacyl-[acyl-carrier-protein] dehydratase (n-C16:0) (EC 4.2.1.59), encoded by fabA or WP_038197137.1.
- H+ + NADH + Trans-Hexadec-2-enoyl-[acyl-carrier protein] -> NAD+ + Palmitoyl-ACP (n-C16:0ACP) in the cytosol. Enoyl-[acyl-carrier-protein] reductase (NADH) (n-C16:0) (EC 1.3.1.9), no gene assigned.
- H+ + Malonyl-[acyl-carrier protein] + Palmitoyl-ACP (n-C16:0ACP) -> 3-Oxooctadecanoyl-[acyl-carrier protein] + Acyl carrier protein + CO2 in the cytosol. 3-oxoacyl-[acyl-carrier-protein] synthase (n-C18:0) (EC 2.3.1.41), encoded by IX91_RS20215 or fabB or IX91_RS16265 or IX91_RS16280 or fabF.
- 3-Oxooctadecanoyl-[acyl-carrier protein] + H+ + NADPH <-> (R)-3-Hydroxyoctadecanoyl-[acyl-carrier protein] + NADP+ in the cytosol. 3-oxoacyl-[acyl-carrier-protein] reductase (n-C18:0) (EC 1.1.1.100), encoded by IX91_RS00680 or IX91_RS20355 or IX91_RS19800 or WP_081469107.1.
- (R)-3-Hydroxyoctadecanoyl-[acyl-carrier protein] -> H2O + Trans-octadec-2-enoyl-[acyl-carrier protein] in the cytosol. 3-hydroxyacyl-[acyl-carrier-protein] dehydratase (n-C18:0) (EC 4.2.1.61), encoded by fabA or WP_038197137.1.
- H+ + NADH + Trans-octadec-2-enoyl-[acyl-carrier protein] -> NAD+ + Octadecanoyl-ACP (n-C18:0ACP) in the cytosol. Enoyl-[acyl-carrier-protein] reductase (NADH) (n-C18:0) (EC 1.3.1.9), no gene assigned.
- Acyl carrier protein + ATP + Tetradecenoate (n-C14:1) -> AMP + Diphosphate + Cis-tetradec-7-enoyl-[acyl-carrier protein] (n-C14:1) in the cytosol. Acyl-[acyl-carrier-protein] synthetase  (n-C14:1) (EC 6.2.1.20), encoded by IX91_RS09765 or (acpP and IX91_RS16320).
- H2O + Cis-tetradec-7-enoyl-[acyl-carrier protein] (n-C14:1) -> Acyl carrier protein + H+ + Tetradecenoate (n-C14:1) in the cytosol. Fatty-acyl-ACP hydrolase (EC 3.1.2.14), encoded by WP_004746832.1.
- Acyl carrier protein + ATP + Hexadecanoate (n-C16:0) -> AMP + Palmitoyl-ACP (n-C16:0ACP) + Diphosphate in the cytosol. Acyl-[acyl-carrier-protein] synthetase  (n-C16:0) (EC 6.2.1.20), encoded by IX91_RS09765 or (acpP and IX91_RS16320).
- H2O + Palmitoyl-ACP (n-C16:0ACP) -> Acyl carrier protein + H+ + Hexadecanoate (n-C16:0) in the cytosol. Fatty-acyl-ACP hydrolase (EC 3.1.2.14), encoded by WP_004746832.1.
- Acyl carrier protein + ATP + Hexadecenoate (n-C16:1) -> AMP + Cis-hexadec-9-enoyl-[acyl-carrier protein] (n-C16:1) + Diphosphate in the cytosol. Acyl-[acyl-carrier-protein] synthetase  (n-C16:1), encoded by IX91_RS09765 or (acpP and IX91_RS16320).
- H2O + Cis-hexadec-9-enoyl-[acyl-carrier protein] (n-C16:1) -> Acyl carrier protein + H+ + Hexadecenoate (n-C16:1) in the cytosol. Fatty-acyl-ACP hydrolase (EC 3.1.2.14), encoded by WP_004746832.1.
- Acyl carrier protein + ATP + Octadecenoate (n-C18:1) -> AMP + Cis-octadec-11-enoyl-[acyl-carrier protein] (n-C18:1) + Diphosphate in the cytosol. Acyl-[acyl-carrier-protein] synthetase  (n-C18:1), encoded by IX91_RS09765 or (acpP and IX91_RS16320).
- Acyl carrier protein + ATP + Octadecanoate (n-C18:0) -> AMP + Octadecanoyl-ACP (n-C18:0ACP) + Diphosphate in the cytosol. Acyl-[acyl-carrier-protein] synthetase  (n-C18:0) (EC 6.2.1.20), encoded by IX91_RS09765 or (acpP and IX91_RS16320).
- Acyl carrier protein + ATP + Dodecanoate (n-C12:0) -> AMP + Dodecanoyl-ACP (n-C12:0ACP) + Diphosphate in the cytosol. Acyl-[acyl-carrier-protein] synthetase  (n-C12:0) (EC 6.2.1.), encoded by IX91_RS09765 or (acpP and IX91_RS16320).
- Dodecanoyl-ACP (n-C12:0ACP) + H+ + Malonyl-[acyl-carrier protein] -> 3-Oxotetradecanoyl-[acyl-carrier protein] + Acyl carrier protein + CO2 in the cytosol. 3-oxoacyl-[acyl-carrier-protein] synthase (n-C14:0) (EC 2.3.1.86), encoded by IX91_RS20215 or fabB or IX91_RS16265 or IX91_RS16280 or fabF.
- 3-Oxotetradecanoyl-[acyl-carrier protein] + H+ + NADPH <-> (R)-3-Hydroxytetradecanoyl-[acyl-carrier protein] + NADP+ in the cytosol. 3-oxoacyl-[acyl-carrier-protein] reductase (n-C14:0) (EC 2.3.1.86), encoded by IX91_RS00680 or IX91_RS20355 or IX91_RS19800 or WP_081469107.1.
- (R)-3-Hydroxytetradecanoyl-[acyl-carrier protein] -> H2O + Trans-Tetradec-2-enoyl-[acyl-carrier protein] in the cytosol. 3-hydroxyacyl-[acyl-carrier-protein] dehydratase (n-C14:0) (EC 4.2.1.59), encoded by fabA or WP_038197137.1.
- H+ + NADH + Trans-Tetradec-2-enoyl-[acyl-carrier protein] -> Myristoyl-ACP (n-C14:0ACP) + NAD+ in the cytosol. Enoyl-[acyl-carrier-protein] reductase (NADH) (n-C14:0) (EC 2.3.1.-), no gene assigned.
- H2O + Myristoyl-ACP (n-C14:0ACP) -> Acyl carrier protein + H+ + Tetradecanoate (n-C14:0) in the cytosol. Fatty-acyl-ACP hydrolase (EC 3.1.2.14), encoded by WP_004746832.1.
- Acyl carrier protein + ATP + Decanoate (n-C10:0) -> AMP + Decanoyl-ACP (n-C10:0ACP) + Diphosphate in the cytosol. Acyl-[acyl-carrier-protein] synthetase  (n-C10:0) (EC 6.2.1.20), encoded by IX91_RS09765 or (acpP and IX91_RS16320).
- Decanoyl-ACP (n-C10:0ACP) + H+ + Malonyl-[acyl-carrier protein] -> 3-Oxododecanoyl-[acyl-carrier protein] + Acyl carrier protein + CO2 in the cytosol. 3-oxoacyl-[acyl-carrier-protein] synthase (n-C12:0) (EC 2.3.1.86), encoded by IX91_RS20215 or fabB or IX91_RS16265 or IX91_RS16280 or fabF.
- 3-Oxododecanoyl-[acyl-carrier protein] + H+ + NADPH <-> (R)-3-Hydroxydodecanoyl-[acyl-carrier protein] + NADP+ in the cytosol. 3-oxoacyl-[acyl-carrier-protein] reductase (n-C12:0) (EC 2.3.1.86), encoded by IX91_RS00680 or IX91_RS20355 or IX91_RS19800 or WP_081469107.1.
- (R)-3-Hydroxydodecanoyl-[acyl-carrier protein] -> H2O + Trans-Dodec-2-enoyl-[acyl-carrier protein] in the cytosol. 3-hydroxyacyl-[acyl-carrier-protein] dehydratase (n-C12:0) (EC 4.2.1.59), encoded by fabA or WP_038197137.1.
- H+ + NADH + Trans-Dodec-2-enoyl-[acyl-carrier protein] -> Dodecanoyl-ACP (n-C12:0ACP) + NAD+ in the cytosol. Enoyl-[acyl-carrier-protein] reductase (NADH) (n-C12:0) (EC 2.3.1.-), no gene assigned.
- Dodecanoyl-ACP (n-C12:0ACP) + H2O -> Acyl carrier protein + Dodecanoate (n-C12:0) + H+ in the cytosol. Fatty-acyl-ACP hydrolase (EC 3.1.2.21), encoded by WP_004746832.1.
- Acyl carrier protein + ATP + Octanoate (n-C8:0) -> AMP + Octanoyl-ACP (n-C8:0ACP) + Diphosphate in the cytosol. Acyl-[acyl-carrier-protein] synthetase  (n-C8:0) (EC 6.2.1.), encoded by IX91_RS09765 or (acpP and IX91_RS16320).
- H2O + Octanoyl-ACP (n-C8:0ACP) -> Acyl carrier protein + H+ + Octanoate (n-C8:0) in the cytosol. Fatty-acyl-ACP hydrolase (EC 3.1.2.21), encoded by WP_004746832.1.
- Decanoyl-ACP (n-C10:0ACP) + H2O -> Acyl carrier protein + Decanoate (n-C10:0) + H+ in the cytosol. Fatty-acyl-ACP hydrolase (EC 3.1.2.21), encoded by WP_004746832.1.
- 2 D-Alanine + ATP <-> ADP + D-Alanyl-D-alanine + H+ + Phosphate in the cytosol. D-alanine-D-alanine ligase (reversible) (EC 6.3.2.4), encoded by IX91_RS19210 or IX91_RS23290.
- D-Alanyl-D-alanine + ATP + UDP-N-acetylmuramoyl-L-alanyl-D-gamma-glutamyl-meso-2,6-diaminopimelate -> ADP + H+ + Phosphate + UDP-N-acetylmuramoyl-L-alanyl-D-glutamyl-meso-2,6-diaminopimeloyl-D-alanyl-D-alanine in the cytosol. UDP-N-acetylmuramoyl-L-alanyl-D-glutamyl-meso-2,6-diaminopimeloyl-D-alanyl-D-alanine synthetase (EC 6.3.2.10), encoded by IX91_RS12120.
- Undecaprenyl phosphate + UDP-N-acetylmuramoyl-L-alanyl-D-glutamyl-meso-2,6-diaminopimeloyl-D-alanyl-D-alanine -> Undecaprenyl-diphospho-N-acetylmuramoyl-L-alanyl-D-glutamyl-meso-2,6-diaminopimeloyl-D-alanyl-D-alanine + UMP in the cytosol. Phospho-N-acetylmuramoyl-pentapeptide-transferase (meso-2,6-diaminopimelate) (EC 2.7.8.13), encoded by mraY.
- UDP-N-acetyl-D-glucosamine + Undecaprenyl-diphospho-N-acetylmuramoyl-L-alanyl-D-glutamyl-meso-2,6-diaminopimeloyl-D-alanyl-D-alanine -> H+ + Undecaprenyl-diphospho-N-acetylmuramoyl-(N-acetylglucosamine)-L-ala-D-glu-meso-2,6-diaminopimeloyl-D-ala-D-ala + UDP in the cytosol. UDP-N-acetylglucosamine-N-acetylmuramyl-(pentapeptide)pyrophosphoryl-undecaprenol N-acetylglucosamine transferase (EC 2.4.1.227), encoded by murG.
- ATP [cytosol] + CoA [cytosol] + Decanoate (n-C10:0) [periplasm] + H+ [periplasm] -> AMP [cytosol] + Decanoyl-CoA (n-C10:0CoA) [cytosol] + H+ [cytosol] + Diphosphate [cytosol]. Fatty-acid-CoA ligase (decanoate transport via vectoral Co-A coupling), encoded by fadD.
- Decanoyl-CoA (n-C10:0CoA) + H2O -> CoA + Decanoate (n-C10:0) + H+ in the cytosol. Fatty-acid-CoA thioesterase (decanoate) (EC 3.1.2.2), encoded by tesB.
- ATP [cytosol] + CoA [cytosol] + Dodecanoate (n-C12:0) [periplasm] + H+ [periplasm] -> AMP [cytosol] + Dodecanoyl-CoA (n-C12:0CoA) [cytosol] + H+ [cytosol] + Diphosphate [cytosol]. Fatty-acid-CoA ligase (dodecanoate transport via vectoral Co-A coupling), encoded by fadD.
- Dodecanoyl-CoA (n-C12:0CoA) + H2O -> CoA + Dodecanoate (n-C12:0) + H+ in the cytosol. Fatty-acid-CoA thioesterase (dodecanoate) (EC 3.1.2.2), encoded by tesB.
- ATP [cytosol] + CoA [cytosol] + H+ [periplasm] + Tetradecanoate (n-C14:0) [periplasm] -> AMP [cytosol] + H+ [cytosol] + Diphosphate [cytosol] + Tetradecanoyl-CoA (n-C14:0CoA) [cytosol]. Fatty-acid-CoA ligase (tetradecanoate transport via vectoral Co-A coupling), encoded by fadD.
- H2O + Tetradecanoyl-CoA (n-C14:0CoA) -> CoA + H+ + Tetradecanoate (n-C14:0) in the cytosol. Fatty-acid-CoA thioesterase (tetradecanoate) (EC 3.1.2.2), encoded by IX91_RS21325 or tesB.
- ATP [cytosol] + CoA [cytosol] + H+ [periplasm] + Tetradecenoate (n-C14:1) [periplasm] -> AMP [cytosol] + H+ [cytosol] + Diphosphate [cytosol] + Tetradecenoyl-CoA (n-C14:1CoA) [cytosol]. Fatty-acid-CoA ligase (tetradecenoate transport via vectoral Co-A coupling), encoded by fadD.
- H2O + Tetradecenoyl-CoA (n-C14:1CoA) -> CoA + H+ + Tetradecenoate (n-C14:1) in the cytosol. Fatty-acid-CoA thioesterase (tetradecenoate), encoded by tesB.
- ATP [cytosol] + CoA [cytosol] + H+ [periplasm] + Hexadecanoate (n-C16:0) [periplasm] -> AMP [cytosol] + H+ [cytosol] + Palmitoyl-CoA (n-C16:0CoA) [cytosol] + Diphosphate [cytosol]. Fatty-acid-CoA ligase (hexadecanoate transport via vectoral Co-A coupling), encoded by fadD.
- H2O + Palmitoyl-CoA (n-C16:0CoA) -> CoA + H+ + Hexadecanoate (n-C16:0) in the cytosol. Fatty-acid-CoA thioesterase (hexadecanoate) (EC 3.1.2.22), encoded by IX91_RS21325 or tesB.
- ATP [cytosol] + CoA [cytosol] + H+ [periplasm] + Hexadecenoate (n-C16:1) [periplasm] -> AMP [cytosol] + H+ [cytosol] + Hexadecenoyl-CoA (n-C16:1CoA) [cytosol] + Diphosphate [cytosol]. Fatty-acid-CoA ligase (hexadecenoate transport via vectoral Co-A coupling), encoded by fadD.
- H2O + Hexadecenoyl-CoA (n-C16:1CoA) -> CoA + H+ + Hexadecenoate (n-C16:1) in the cytosol. Fatty-acid-CoA thioesterase (hexadecenoate), encoded by IX91_RS21325 or tesB.
- ATP [cytosol] + CoA [cytosol] + H+ [periplasm] + Octadecanoate (n-C18:0) [periplasm] -> AMP [cytosol] + H+ [cytosol] + Diphosphate [cytosol] + Stearoyl-CoA (n-C18:0CoA) [cytosol]. Fatty-acid-CoA ligase (octadecanoate transport via vectoral Co-A coupling), encoded by fadD.
- H2O + Stearoyl-CoA (n-C18:0CoA) -> CoA + H+ + Octadecanoate (n-C18:0) in the cytosol. Fatty-acid-CoA thioesterase (octadecanoate) (EC 3.1.2.2), encoded by tesB.
- ATP [cytosol] + CoA [cytosol] + H+ [periplasm] + Octadecenoate (n-C18:1) [periplasm] -> AMP [cytosol] + H+ [cytosol] + Octadecenoyl-CoA (n-C18:1CoA) [cytosol] + Diphosphate [cytosol]. Fatty-acid-CoA ligase (octadecenoate transport via vectoral Co-A coupling), encoded by fadD.
- H2O + Octadecenoyl-CoA (n-C18:1CoA) -> CoA + H+ + Octadecenoate (n-C18:1) in the cytosol. Fatty-acid-CoA thioesterase (octadecenoate), encoded by tesB.
- ATP [cytosol] + CoA [cytosol] + H+ [periplasm] + Hexanoate (n-C6:0) [periplasm] -> AMP [cytosol] + H+ [cytosol] + Hexanoyl-CoA (n-C6:0CoA) [cytosol] + Diphosphate [cytosol]. Fatty-acid-CoA ligase (hexanoate transport via vectoral Co-A coupling), encoded by fadD.
- H2O + Hexanoyl-CoA (n-C6:0CoA) -> CoA + H+ + Hexanoate (n-C6:0) in the cytosol. Fatty-acid-CoA thioesterase (hexanoate), encoded by tesB.
- ATP [cytosol] + CoA [cytosol] + H+ [periplasm] + Octanoate (n-C8:0) [periplasm] -> AMP [cytosol] + H+ [cytosol] + Octanoyl-CoA (n-C8:0CoA) [cytosol] + Diphosphate [cytosol]. Fatty-acid-CoA ligase (octanoate transport via vectoral Co-A coupling), encoded by fadD.
- H2O + Octanoyl-CoA (n-C8:0CoA) -> CoA + H+ + Octanoate (n-C8:0) in the cytosol. Fatty-acid-CoA thioesterase (octanoate), encoded by tesB.
- Acetyl-CoA + D-Glucosamine 1-phosphate -> N-Acetyl-D-glucosamine 1-phosphate + CoA + H+ in the cytosol. Glucosamine-1-phosphate N-acetyltransferase (EC 2.3.1.157), encoded by glmU.
- N-Acetyl-D-glucosamine 1-phosphate + H+ + UTP -> Diphosphate + UDP-N-acetyl-D-glucosamine in the cytosol. UDP-N-acetylglucosamine diphosphorylase (EC 2.7.7.23), encoded by glmU.
- Phosphoenolpyruvate + UDP-N-acetyl-D-glucosamine -> Phosphate + UDP-N-acetyl-3-O-(1-carboxyvinyl)-D-glucosamine in the cytosol. UDP-N-acetylglucosamine 1-carboxyvinyltransferase (EC 2.5.1.7), encoded by murA.
- H+ + NADPH + UDP-N-acetyl-3-O-(1-carboxyvinyl)-D-glucosamine -> NADP+ + UDP-N-acetylmuramate in the cytosol. UDP-N-acetylenolpyruvoylglucosamine reductase (EC 1.3.1.98), encoded by WP_004742935.1.
- L-Alanine + ATP + UDP-N-acetylmuramate -> ADP + H+ + Phosphate + UDP-N-acetylmuramoyl-L-alanine in the cytosol. UDP-N-acetylmuramoyl-L-alanine synthetase (EC 6.3.2.8), encoded by murC.
- ATP + D-Glutamate + UDP-N-acetylmuramoyl-L-alanine -> ADP + H+ + Phosphate + UDP-N-acetylmuramoyl-L-alanyl-D-glutamate in the cytosol. UDP-N-acetylmuramoyl-L-alanyl-D-glutamate synthetase (EC 6.3.2.9), encoded by murD.
- Meso-2,6-Diaminoheptanedioate + ATP + UDP-N-acetylmuramoyl-L-alanyl-D-glutamate -> ADP + H+ + Phosphate + UDP-N-acetylmuramoyl-L-alanyl-D-gamma-glutamyl-meso-2,6-diaminopimelate in the cytosol. UDP-N-acetylmuramoyl-L-alanyl-D-glutamyl-meso-2,6-diaminopimelate synthetase (EC 6.3.2.13), encoded by WP_004744958.1.
- DTTP + D-Glucose 1-phosphate + H+ -> DTDPglucose + Diphosphate in the cytosol. Glucose-1-phosphate thymidylyltransferase (EC 2.7.7.24), encoded by rfbA.
- DTDPglucose -> DTDP-4-dehydro-6-deoxy-D-glucose + H2O in the cytosol. DTDPglucose 4,6-dehydratase (EC 4.2.1.46), encoded by rfbB.
- DTDP-4-dehydro-6-deoxy-D-glucose -> DTDP-4-dehydro-6-deoxy-L-mannose in the cytosol. DTDP-4-dehydrorhamnose 3,5-epimerase (EC 5.1.3.13), encoded by rfbC.
- DTDP-4-dehydro-6-deoxy-L-mannose + H+ + NADPH -> DTDP-L-rhamnose + NADP+ in the cytosol. DTDP-4-dehydrorhamnose reductase (EC 1.1.1.133), encoded by rfbD.
- D-Glucose 1-phosphate + H+ + UTP -> Diphosphate + UDPglucose in the cytosol. UTP-glucose-1-phosphate uridylyltransferase (irreversible) (EC 2.7.7.9), encoded by galU.
- D-Fructose 6-phosphate + L-Glutamine -> D-Glucosamine 6-phosphate + L-Glutamate in the cytosol. Glutamine-fructose-6-phosphate transaminase (EC 2.6.1.16), encoded by IX91_RS00645 or glmS.
- D-Glucosamine 1-phosphate <-> D-Glucosamine 6-phosphate in the cytosol. Phosphoglucosamine mutase (EC 5.4.2.10), encoded by glmM or WP_004743241.1.
- D-Glutamate <-> L-Glutamate in the cytosol. Glutamate racemase (EC 5.1.1.3), encoded by murI.
- H2O + 1D-myo-Inositol 1-phosphate -> Myo-Inositol + Phosphate in the cytosol. Myo-inositol 1-phosphatase (EC 3.1.3.25), encoded by suhB.
- H2O + 0.02 Phosphatidylethanolamine (ecoli) -> H+ + 0.36 Hexadecanoate (n-C16:0) + 0.07 Hexadecenoate (n-C16:1) + 0.5 Octadecenoate (n-C18:1) + 0.02 Tetradecanoate (n-C14:0) + 0.05 Tetradecenoate (n-C14:1) + 0.02 Acyl-glycerophosphoethanolamine (E.coli) in the cytosol. Phosphlipase A (phosphatidylethanolamine), no gene assigned.
- H2O + 0.02 Acyl-glycerophosphoethanolamine (E.coli) -> Sn-Glycero-3-phosphoethanolamine + H+ + 0.36 Hexadecanoate (n-C16:0) + 0.07 Hexadecenoate (n-C16:1) + 0.5 Octadecenoate (n-C18:1) + 0.02 Tetradecanoate (n-C14:0) + 0.05 Tetradecenoate (n-C14:1) in the cytosol. Lysophospholipase L (acyl-glycerophosphoethanolamine), no gene assigned.
- H2O + Undecaprenyl diphosphate -> H+ + Phosphate + Undecaprenyl phosphate in the cytosol. Undecaprenyl-diphosphatase, encoded by IX91_RS02100 or IX91_RS22750.
- H2O + Undecaprenyl diphosphate -> H+ + Phosphate + Undecaprenyl phosphate in the extracellular space. Undecaprenyl-diphosphatase (periplasm), encoded by IX91_RS02100.